Biotin metabolism - Bombus bifarius (two-form bumblebee)
KEGG pathway bbif00780
Organism: Bombus bifarius (two-form bumblebee) (Eukaryotes > Animals > Insects > Hymenoptera)
Derived from the reference map by orthology, which does not show that the pathway is active here.
Class: Metabolism > Metabolism of cofactors and vitamins

Biotin (vitamin H or vitamin B7) is the essential cofactor of biotin-dependent carboxylases, such as pyruvate carboxylase and acetyl-CoA carboxylase. Mammals cannot synthesize biotin, while in bacteria, fungi, and plants it is synthesized from pimelate thioester through different pathways. In E. coli and many organisms, pimelate thioester is derived from malonyl-ACP. The pathway starts with the methylation to malonyl-ACP methyl ester, followed by the fatty acid chain elongation cycle to form pimeloyl-ACP methyl ester, which is then demethylated to form pimeloyl-ACP. Pimeloyl-ACP is converted to biotin through the final four steps in the biotin bicyclic ring assembly, which are conserved among biotin-producing organisms. In B. subtilis, biotin is derived from pimeloyl-ACP formed by oxidative cleavage of long-chain acyl-ACPs. Some bacteria synthesize biotin from pimeloyl-CoA derived from pimelate. Biotin is covalently attached to biotin-dependent carboxylase by biotin protein ligase, also known as holocarboxylase synthase in mammals, to form an active holocarboxylase. After degradation of the biotinylated carboxylase into biocytin, it is further degraded by biotinidase to release free biotin, which is recycled in holocarboxylase synthesis. Biotin is catabolized by beta-oxidation of the valeric acid side chain or oxidation of sulfur in the heterocyclic ring.

## Reactions
Malonyl-[acp] methyl ester => 3-Ketoglutaryl-[acp] methyl ester. Malonyl-[acp] methyl ester + Malonyl-[acyl-carrier protein] <=> 3-Ketoglutaryl-[acp] methyl ester + CO2 + Acyl-carrier protein (R10115, EC 2.3.1.179). Catalysed by 3-oxoacyl-[acyl-carrier-protein] synthase II: 117207321.
Glutaryl-[acp] methyl ester => 3-Ketopimeloyl-[acp] methyl ester. Glutaryl-[acp] methyl ester + Malonyl-[acyl-carrier protein] <=> 3-Ketopimeloyl-[acp] methyl ester + CO2 + Acyl-carrier protein (R10119, EC 2.3.1.179). Catalysed by 3-oxoacyl-[acyl-carrier-protein] synthase II: 117207321.
Biotin => Biotinyl-5'-AMP. ATP + Biotin <=> Diphosphate + Biotinyl-5'-AMP (R01074, EC 6.3.4.10, 6.3.4.11, 6.3.4.15, 6.3.4.9). Catalysed by biotin---protein ligase: Hcs (117216160).
Biotinyl-5'-AMP => Holo-[carboxylase]. Biotinyl-5'-AMP + Apo-[carboxylase] <=> AMP + Holo-[carboxylase] (R05145, EC 6.3.4.10, 6.3.4.11, 6.3.4.15, 6.3.4.9). Catalysed by biotin---protein ligase: Hcs.
